A KEGG organism pathway
Organism: Paracoccus alcaliphilus (Prokaryotes > Bacteria > Alphaproteobacteria > Paracoccus)
Derived from the reference map by orthology, which does not show that the pathway is active here.

[Reactions]
* Chorismate <=> Isochorismate (R01717, EC 5.4.4.2). Catalysed by isochorismate synthase: JHW40_21115.
* 4-Hydroxybenzoate + all-trans-Polyprenyl diphosphate => 4-Hydroxy-3-polyprenylbenzoate. all-trans-Polyprenyl diphosphate + 4-Hydroxybenzoate <=> 4-Hydroxy-3-polyprenylbenzoate + Diphosphate (R05000, EC 2.5.1.39). Catalysed by 4-hydroxybenzoate polyprenyltransferase: JHW40_06905.
* 2-Methoxy-6-all-trans-polyprenyl-1,4-benzoquinol => 5-Methoxy-2-methyl-3-(all-trans-polyprenyl)benzene-1,4-diol. S-Adenosyl-L-methionine + 2-Methoxy-6-all-trans-polyprenyl-1,4-benzoquinol <=> S-Adenosyl-L-homocysteine + 5-Methoxy-2-methyl-3-(all-trans-polyprenyl)benzene-1,4-diol (R09737, EC 2.1.1.201). Catalysed by demethylmenaquinone methyltransferase / 2-methoxy-6-polyprenyl-1,4-benzoquinol methylase: ubiE (JHW40_18315).
* Demethylmenaquinol => Menaquinol. Demethylmenaquinol + S-Adenosyl-L-methionine <=> Menaquinol + S-Adenosyl-L-homocysteine (R09736, EC 2.1.1.163). Catalysed by demethylmenaquinone methyltransferase / 2-methoxy-6-polyprenyl-1,4-benzoquinol methylase: ubiE.
* 2-Polyprenyl-6-hydroxyphenol => 2-Polyprenyl-6-methoxyphenol. 2-Polyprenyl-6-hydroxyphenol + S-Adenosyl-L-methionine <=> 2-Polyprenyl-6-methoxyphenol + S-Adenosyl-L-homocysteine (R08769, EC 2.1.1.222). Catalysed by 2-polyprenyl-6-hydroxyphenyl methylase / 3-demethylubiquinone-9 3-methyltransferase: ubiG (JHW40_06335).
* 3-Demethylubiquinol => Ubiquinol. S-Adenosyl-L-methionine + 3-Demethylubiquinol <=> S-Adenosyl-L-homocysteine + Ubiquinol (R12657, EC 2.1.1.64). Catalysed by 2-polyprenyl-6-hydroxyphenyl methylase / 3-demethylubiquinone-9 3-methyltransferase: ubiG.
* 2-Polyprenyl-6-methoxy-1,4-benzoquinone + S-Adenosyl-L-methionine <=> 2-Polyprenyl-3-methyl-6-methoxy-1,4-benzoquinone + S-Adenosyl-L-homocysteine (R08774). Catalysed by demethylmenaquinone methyltransferase / 2-methoxy-6-polyprenyl-1,4-benzoquinol methylase: ubiE.

This pathway is Ubiquinone and other terpenoid-quinone biosynthesis - Paracoccus alcaliphilus.
KEGG pathway palp00130
Class: Metabolism > Metabolism of cofactors and vitamins
